A KEGG organism pathway
Organism: Bacillus sp. Y1 (Prokaryotes > Bacteria > Bacilli > Bacillus)
The steps and any description are KEGG's general ones. This genome's genes are matched to them by orthology.

Genes
  DOE78_12315: 5-formyltetrahydrofolate cyclo-ligase [K01934; EC 6.3.3.2]
  DOE78_17160: 5-formyltetrahydrofolate cyclo-ligase [K01934; EC 6.3.3.2]
  DOE78_15545: dihydrofolate reductase [K00287; EC 1.5.1.3]
  DOE78_23740: serine hydroxymethyltransferase [K00600; EC 2.1.2.1]
  DOE78_15550: thymidylate synthase [K00560; EC 2.1.1.45]
  DOE78_04720: homocysteine S-methyltransferase [K00547; EC 2.1.1.10]
  metH (DOE78_14625): methionine synthase [K00548; EC 2.1.1.13]

The pathway described above: Folate transport and metabolism - Bacillus sp. Y1
KEGG pathway bacq04981
Class: Organismal Systems > Digestive system
